Tricarboxylic acid cycle in Pseudomonas lini

Class: Carbohydrate metabolism. Proteins placed by automatic annotation (unreviewed entries).

Sub-pathway: succinate from succinyl-CoA (ligase route)
Step 1 of 1: succinate--CoA ligase (ADP-forming) (EC 6.2.1.5); succinate--CoA ligase (GDP-forming) (EC 6.2.1.4). Genes: sucC (SAMN04490191_5432, A0A0J6HBR9), sucD (BK663_13115, A0A0J6KE40)
  succinate + ATP + CoA = succinyl-CoA + ADP + phosphate [RHEA:17661]
  GTP + succinate + CoA = succinyl-CoA + GDP + phosphate [RHEA:22120]

Sub-pathway: fumarate from succinate (eukaryal route)
Step 1 of 1: succinate dehydrogenase (EC 1.3.5.1). Genes: SAMN04490191_5439 (A0A0J6HBR5)
  a quinone + succinate = fumarate + a quinol [RHEA:40523]

Sub-pathway: (S)-malate from fumarate
Step 1 of 1: fumarate hydratase (EC 4.2.1.2). Genes: fumC (SAMN04490191_0142, A0A0J6K1X4), fumC (SAMN04490191_2714, A0A1H1WCR5)
  (S)-malate = fumarate + H2O [RHEA:12460]

Sub-pathway: oxaloacetate from (S)-malate (quinone route)
Step 1 of 1: malate dehydrogenase (quinone) (EC 1.1.5.4). Genes: mqo (SAMN04490191_2083, A0A0J6H1Z1), mqo (SAMN04490191_3254, A0A0J6H498)
  (S)-malate + a quinone = a quinol + oxaloacetate [RHEA:46012]

Sub-pathway: isocitrate from oxaloacetate
Step 1 of 2: citrate synthase (unknown stereospecificity) (EC 2.3.3.16); citrate (Si)-synthase (EC 2.3.3.1). Genes: SAMN04490191_5442 (A0A0J6HIW7)
  oxaloacetate + acetyl-CoA + H2O = citrate + CoA + H(+) [RHEA:16845]
Step 1 of 2: citrate synthase (unknown stereospecificity) (EC 2.3.3.16); citrate (Si)-synthase (EC 2.3.3.1); 2-methylcitrate synthase (EC 2.3.3.5). Genes: SAMN04490191_5279 (A0A0J6HJB3)
  oxaloacetate + acetyl-CoA + H2O = citrate + CoA + H(+) [RHEA:16845]
  propanoyl-CoA + oxaloacetate + H2O = (2S,3S)-2-methylcitrate + CoA + H(+) [RHEA:23780]
Step 2 of 2: aconitate hydratase (EC 4.2.1.3). Genes: SAMN04490191_5205 (A0A0J6H935)
  citrate = D-threo-isocitrate [RHEA:10336]
Step 2 of 2: aconitate hydratase (EC 4.2.1.3); 2-methylisocitrate dehydratase (EC 4.2.1.99). Genes: SAMN04490191_4544 (A0A1H2AIL7)
  citrate = D-threo-isocitrate [RHEA:10336]
  (2S,3R)-3-hydroxybutane-1,2,3-tricarboxylate = 2-methyl-cis-aconitate + H2O [RHEA:17941]

Not placed at a step:
Other members. Genes: SAMN04490191_5440 (A0A0J6HKV3)
